Dimethylallyl diphosphate biosynthesis in Enhydrobacter aerosaccus

Class: Isoprenoid biosynthesis. Proteins placed by automatic annotation (unreviewed entries).

Sub-pathway: dimethylallyl diphosphate from (2E)-4-hydroxy-3-methylbutenyl diphosphate
Step 1 of 1: 4-hydroxy-3-methylbut-2-enyl diphosphate reductase (EC 1.17.7.4). Genes: ispH (SAMN02745126_02406, A0A1T4NR80), ispH (SAMN02745126_02451, A0A1T4NTS1)
  dimethylallyl diphosphate + 2 oxidized [2Fe-2S]-[ferredoxin] + H2O = (2E)-4-hydroxy-3-methylbut-2-enyl diphosphate + 2 reduced [2Fe-2S]-[ferredoxin] + 2 H(+) [RHEA:24825]
  isopentenyl diphosphate + 2 oxidized [2Fe-2S]-[ferredoxin] + H2O = (2E)-4-hydroxy-3-methylbut-2-enyl diphosphate + 2 reduced [2Fe-2S]-[ferredoxin] + 2 H(+) [RHEA:24488]
